A KEGG organism pathway
Organism: Solanum tuberosum (potato) (Eukaryotes > Plants > Eudicots > Nightshade family)
Projected from a reference pathway through KEGG orthologs, so not all of it need apply to this organism.

## Reactions
- L-Aspartate => 4-Phospho-L-aspartate. ATP + L-Aspartate <=> ADP + 4-Phospho-L-aspartate (R00480, EC 2.7.2.4). Catalysed by aspartate kinase: 102596625; bifunctional aspartokinase / homoserine dehydrogenase 1: 102583425, 102605445.
- Sulfate => Adenylyl sulfate. ATP + Sulfate <=> Diphosphate + Adenylyl sulfate (R00529, EC 2.7.7.4). Catalysed by 3'-phosphoadenosine 5'-phosphosulfate synthase: met3-2 (102593763), Stmet3-1 (102593050), 102593381.
- Pyruvate + L-Aspartate 4-semialdehyde => (2S,4S)-4-Hydroxy-2,3,4,5-tetrahydrodipicolinate. L-Aspartate 4-semialdehyde + Pyruvate <=> (2S,4S)-4-Hydroxy-2,3,4,5-tetrahydrodipicolinate + H2O (R10147, EC 4.3.3.7). Catalysed by 4-hydroxy-tetrahydrodipicolinate synthase: 102581931, 102582563.

## Other genes on the map
- 102596301: aspartate-semialdehyde dehydrogenase [K00133; EC 1.2.1.11]

Name of this pathway: Monobactam biosynthesis - Solanum tuberosum (potato)
KEGG pathway sot00261
Class: Metabolism > Biosynthesis of other secondary metabolites

Monobactams are beta-lactam antibiotics containing a monocyclic beta-lactam nucleus, which is structurally different from penicillin and cephalosporin core structures with another fused ring. This diagram shows biosynthesis of nocardicin A, a naturally occurring monobactam, via the pentapeptide formed by condensation of L-4-hydroxyphenylglycine (L-pHPG), L-arginine and L-serine. Other naturally occurring monobactams are also shown but the biosynthetic pathway is not yet fully characterized. Sulfazecin and other 3-aminomonobactamic acid derivatives are derived from serine or threonine, and tabtoxinine-beta-lactam is a phytotoxin. Aztreonam, a synthetic monobactam originally isolated as SQ 26,180 from Chromobacterium violaceum, is the first clinically used monobactam.
